Organism: Silvibacterium bohemicum. Proteins placed by automatic annotation (unreviewed entries).

Sub-pathway: D-glyceraldehyde 3-phosphate and glycerone phosphate from D-glucose
Step 2 of 4: glucose-6-phosphate isomerase (EC 5.3.1.9). Genes: pgi (HNQ77_001448, A0A841JZT0)
  alpha-D-glucose 6-phosphate = beta-D-fructose 6-phosphate [RHEA:11816]
Step 3 of 4: diphosphate--fructose-6-phosphate 1-phosphotransferase (EC 2.7.1.90). Genes: pfp (HNQ77_001869, A0A841JRY4)
  beta-D-fructose 6-phosphate + diphosphate = beta-D-fructose 1,6-bisphosphate + phosphate + H(+) [RHEA:13613]
Step 4 of 4: fructose-bisphosphate aldolase (EC 4.1.2.13). Genes: HNQ77_001728 (A0A841JVK7)
  beta-D-fructose 1,6-bisphosphate = D-glyceraldehyde 3-phosphate + dihydroxyacetone phosphate [RHEA:14729]

Sub-pathway: D-glyceraldehyde 3-phosphate from glycerone phosphate
Step 1 of 1: triose-phosphate isomerase (EC 5.3.1.1). Genes: tpiA (HNQ77_001729, A0A841JRJ7), tpiA (HNQ77_004462, A0A841JYF1)
  D-glyceraldehyde 3-phosphate = dihydroxyacetone phosphate [RHEA:18585]

Sub-pathway: pyruvate from D-glyceraldehyde 3-phosphate
Step 2 of 5: phosphoglycerate kinase (EC 2.7.2.3). Genes: pgk (HNQ77_004458, A0A841K3G1)
  (2R)-3-phosphoglycerate + ATP = (2R)-3-phospho-glyceroyl phosphate + ADP [RHEA:14801]
Step 3 of 5: phosphoglycerate mutase (2,3-diphosphoglycerate-dependent) (EC 5.4.2.11); phosphoglycerate mutase (2,3-diphosphoglycerate-independent) (EC 5.4.2.12). Genes: gpmI (HNQ77_002160, A0A841K0N0)
  (2R)-2-phosphoglycerate = (2R)-3-phosphoglycerate [RHEA:15901]
Step 4 of 5: phosphopyruvate hydratase (EC 4.2.1.11). Genes: eno (HNQ77_002162, A0A841JSS8)
  (2R)-2-phosphoglycerate = phosphoenolpyruvate + H2O [RHEA:10164]
Step 5 of 5: pyruvate kinase (EC 2.7.1.40). Genes: HNQ77_003895 (A0A841JZ55)
  pyruvate + ATP = phosphoenolpyruvate + ADP + H(+) [RHEA:18157]

Pathway: glycolysis (carbohydrate degradation) in Silvibacterium bohemicum.
